MapMan bin: Protein modification > phosphorylation > TKL protein kinase superfamily > receptor-like protein kinase (RLCK-II)
Species: Lotus japonicus
Database: MapMan bin assignment (MapMan store resource 543)
Identifier: 18.4.1.33
Parent bin: Protein modification > phosphorylation > TKL protein kinase superfamily

Genes assigned to this bin (2):
- lotjagi1g1v0456400
- lotjagi3g1v0151500
